L-phenylalanine biosynthesis in Cryobacterium lyxosi

Class: Amino-acid biosynthesis. Proteins placed by automatic annotation (unreviewed entries).

Sub-pathway: phenylpyruvate from prephenate
Step 1 of 1: prephenate dehydratase (EC 4.2.1.51). Genes: pheA (E3T27_01210, A0A4R8ZKF0)
  prephenate + H(+) = 3-phenylpyruvate + CO2 + H2O [RHEA:21648]
